Tyrosine, Tryptophan, and Phenylalanine Metabolism in Psychrobacter urativorans R10 10B
Subsystem of EMBL GEMs Psychrobacter urativorans R10 10B, a genome-scale metabolic model of Psychrobacter urativorans R10 10B. It holds 20 reactions and 20 genes.
The model file names no subsystems; reactions are grouped by the subsystem or pathway that their identifiers have in BiGG, VMH, KEGG or MetaCyc, so a group may be only a fragment of its pathway.

- D-Erythrose 4-phosphate + H2O + Phosphoenolpyruvate => 2-Dehydro-3-deoxy-D-arabino-heptonate 7-phosphate + Phosphate in the cytosol. 3-deoxy-D-arabino-heptulosonate 7-phosphate synthetase (EC 2.5.1.54), encoded by WP_062532984.1.
- 2-Dehydro-3-deoxy-D-arabino-heptonate 7-phosphate => 3-Dehydroquinate + Phosphate in the cytosol. 3-dehydroquinate synthase (EC 4.2.3.4), encoded by WP_062536498.1.
- 3-Dehydroquinate => 3-Dehydroshikimate + H2O in the cytosol. 3-dehydroquinate dehydratase, irreversible (EC 4.2.1.10), encoded by WP_062533057.1.
- 3-Dehydroshikimate + H+ + NADPH <=> NADP+ + Shikimate in the cytosol. Shikimate dehydrogenase (EC 1.1.1.282), encoded by WP_062534607.1.
- ATP + Shikimate => ADP + H+ + Shikimate 5-phosphate in the cytosol. Shikimate kinase (EC 2.7.1.71), encoded by WP_062533862.1.
- Phosphoenolpyruvate + Shikimate 5-phosphate <=> 5-O-(1-Carboxyvinyl)-3-phosphoshikimate + Phosphate in the cytosol. 3-phosphoshikimate 1-carboxyvinyltransferase (EC 2.5.1.19), encoded by WP_062533162.1.
- 5-O-(1-Carboxyvinyl)-3-phosphoshikimate => Chorismate + Phosphate in the cytosol. Chorismate synthase (EC 4.2.3.5), encoded by WP_062535989.1.
- Chorismate + L-Glutamine => Anthranilate + L-Glutamate + H+ + Pyruvate in the cytosol. Anthranilate synthase (EC 4.1.3.27), encoded by WP_062533086.1 and WP_062535092.1.
- Anthranilate + 5-Phospho-alpha-D-ribose 1-diphosphate => Diphosphate + N-(5-Phospho-D-ribosyl)anthranilate in the cytosol. Anthranilate phosphoribosyltransferase (EC 2.4.2.18), encoded by WP_062533085.1.
- N-(5-Phospho-D-ribosyl)anthranilate => 1-(2-Carboxyphenylamino)-1-deoxy-D-ribulose 5-phosphate in the cytosol. Phosphoribosylanthranilate isomerase (irreversible) (EC 5.3.1.24), encoded by WP_062533691.1.
- 1-(2-Carboxyphenylamino)-1-deoxy-D-ribulose 5-phosphate + H+ => C'-(3-Indolyl)-glycerol 3-phosphate + CO2 + H2O in the cytosol. Indole-3-glycerol-phosphate synthase (EC 4.1.1.48), encoded by WP_062533084.1.
- C'-(3-Indolyl)-glycerol 3-phosphate + L-Serine => Glyceraldehyde 3-phosphate + H2O + L-Tryptophan in the cytosol. Tryptophan synthase (indoleglycerol phosphate) (EC 4.2.1.20), encoded by WP_062533689.1 and WP_062536442.1.
- C'-(3-Indolyl)-glycerol 3-phosphate => Glyceraldehyde 3-phosphate + Indole in the cytosol. Tryptophan synthase (indoleglycerol phosphate) (EC 4.2.1.20), encoded by WP_062533689.1.
- Indole + L-Serine => H2O + L-Tryptophan in the cytosol. Tryptophan synthase (indole) (EC 4.2.1.20), encoded by WP_062536442.1.
- 2-Oxoglutarate + L-Phenylalanine <=> L-Glutamate + Phenylpyruvate in the cytosol. Phenylalanine transaminase (EC 2.6.1.9), encoded by WP_062533132.1 or WP_062533161.1 or WP_062533297.1 or WP_062535650.1 or WP_062536105.1.
- 2-Oxoglutarate + L-Tyrosine <=> 3-(4-Hydroxyphenyl)pyruvate + L-Glutamate in the cytosol. Tyrosine transaminase (EC 2.6.1.1, 2.6.1.5, 2.6.1.57), encoded by WP_062533161.1 or WP_062533297.1 or WP_062535650.1 or WP_062536105.1.
- CoA + Phenylpyruvate + Ferredoxin (oxidized form 4:2) <=> CO2 + H+ + Phenylacetyl-CoA + Ferredoxin (reduced form 4:2) in the cytosol. Indolepyruvate ferredoxin oxidoreductase (phenylpyvurate), no gene assigned.
- Chorismate => Prephenate in the cytosol. Chorismate mutase (EC 5.4.99.5), encoded by WP_062533160.1.
- NAD+ + Prephenate => 3-(4-Hydroxyphenyl)pyruvate + CO2 + NADH in the cytosol. Prephenate dehydrogenase (EC 1.3.1.12), encoded by WP_062533162.1.
- H+ + Prephenate => CO2 + H2O + Phenylpyruvate in the cytosol. Prephenate dehydratase (EC 4.2.1.91), encoded by WP_062533160.1.